Organism: Clostridium thermobutyricum. Proteins placed by automatic annotation (unreviewed entries).

Sub-pathway: isopentenyl diphosphate from 1-deoxy-D-xylulose 5-phosphate
Step 1 of 6: 1-deoxy-D-xylulose-5-phosphate reductoisomerase (EC 1.1.1.267). Genes: dxr (HMPREF1092_01020, N9WFE1)
  2-C-methyl-D-erythritol 4-phosphate + NADP(+) = 1-deoxy-D-xylulose 5-phosphate + NADPH + H(+) [RHEA:13717]
Step 2 of 6: 2-C-methyl-D-erythritol 4-phosphate cytidylyltransferase (EC 2.7.7.60). Genes: ispD (HMPREF1092_02448, N9WD95)
  2-C-methyl-D-erythritol 4-phosphate + CTP + H(+) = 4-CDP-2-C-methyl-D-erythritol + diphosphate [RHEA:13429]
Step 3 of 6: 4-(cytidine 5'-diphospho)-2-C-methyl-D-erythritol kinase (EC 2.7.1.148). Genes: ispE (HMPREF1092_02202, N9XMU1)
  4-CDP-2-C-methyl-D-erythritol + ATP = 4-CDP-2-C-methyl-D-erythritol 2-phosphate + ADP + H(+) [RHEA:18437]
Step 4 of 6: 2-C-methyl-D-erythritol 2,4-cyclodiphosphate synthase (EC 4.6.1.12). Genes: ispF (HMPREF1092_02317, N9WCR5)
  4-CDP-2-C-methyl-D-erythritol 2-phosphate = 2-C-methyl-D-erythritol 2,4-cyclic diphosphate + CMP [RHEA:23864]
Step 5 of 6: (E)-4-hydroxy-3-methylbut-2-enyl-diphosphate synthase (flavodoxin) (EC 1.17.7.3). Genes: ispG (HMPREF1092_01022, N9XQ01)
  (2E)-4-hydroxy-3-methylbut-2-enyl diphosphate + oxidized [flavodoxin] + H2O + 2 H(+) = 2-C-methyl-D-erythritol 2,4-cyclic diphosphate + reduced [flavodoxin] [RHEA:43604]
Step 6 of 6: 4-hydroxy-3-methylbut-2-enyl diphosphate reductase (EC 1.17.7.4). Genes: ispH (HMPREF1092_01292, N9Y2K5)
  dimethylallyl diphosphate + 2 oxidized [2Fe-2S]-[ferredoxin] + H2O = (2E)-4-hydroxy-3-methylbut-2-enyl diphosphate + 2 reduced [2Fe-2S]-[ferredoxin] + 2 H(+) [RHEA:24825]
  isopentenyl diphosphate + 2 oxidized [2Fe-2S]-[ferredoxin] + H2O = (2E)-4-hydroxy-3-methylbut-2-enyl diphosphate + 2 reduced [2Fe-2S]-[ferredoxin] + 2 H(+) [RHEA:24488]

Pathway: isopentenyl diphosphate biosynthesis via DXP pathway (isoprenoid biosynthesis) in Clostridium thermobutyricum.
